caffeoylglucarate biosynthesis

Organism: Cucumis melo
Source: MuskmelonCyc enzyme list, placed on PMN pathways by enzyme name (computationally predicted pathway/genome database)

Reaction steps:
1. trans-caffeate + coenzyme A + ATP => (E)-caffeoyl-CoA + AMP + diphosphate (EC 6.2.1.12; RXN-1126)
   no enzyme is linked to this step in the database
2. (E)-caffeoyl-CoA + L-quinate <=> chlorogenate + coenzyme A (EC 2.3.1; RXN-2622)
   no enzyme is linked to this step in the database
3. D-glucarate + chlorogenate => 2-O-caffeoylglucarate + L-quinate (EC 2.3.1.98; 2.3.1.98-RXN)
   enzyme: chlorogenic acid:glucaric acid O-caffeoyltransferase, encoded by MELO3C031975.2, MELO3C017727.2, MELO3C027052.2, MELO3C027357.2, MELO3C000230.2, MELO3C027876.2

Genes (6): MELO3C031975.2, MELO3C017727.2, MELO3C027052.2, MELO3C027357.2, MELO3C000230.2, MELO3C027876.2

Identifier: PWY-6673
Pathway class: Phenylpropanoid Derivative Biosynthesis
Linked pathways: trans-caffeate -> phenylpropanoid biosynthesis, initial reactions
Evidence in the reference record: computational

Summary (from the reference record of this pathway):
In Solanum lycopersicum cotyledons, the major intermediates of phenylpropanoid metabolism are chlorogenic acid and 2-O-caffeoylglucarate. In quantitative analysis these two compounds appear to be in a precursor-product relation. Protein extracts of tomato cotyledons were able to catalyze the formation of caffeoylglucaric acid when chlorogenic acid was supplied as the acyl donor [PMID 16665274]. Glucaric acid is the oxidation product of glucose and 2-O-caffeoylglucarate is the acylated product. The biosynthesis of the hydrocinnamic acid esters has for long been thought be similar to the caffeic acid ester, the chlorogenic acid. Alternate routes of enzymic synthesis are being pursued such as the possibility of chlorogenic acid acting as an acyl donor molecule for caffeoyltransferases [PMID 16667263]. Leaves of Solanum lycopersicum plants accumulate caffeate esters with quinate, glucarate and galactarate. These esters are formed by the action of three enzymes; caffeate CoA ligase, caffeoyl-CoA quinate caffeoyltransferase and chlorogenate-glucarate caffeoyltransferase as shown in the above pathway [PMID 20880851].
